1-deoxy-D-xylulose 5-phosphate biosynthesis in Pseudoxanthomonas wuyuanensis

Class: Metabolic intermediate biosynthesis. Proteins placed by automatic annotation (unreviewed entries).

Sub-pathway: 1-deoxy-D-xylulose 5-phosphate from D-glyceraldehyde 3-phosphate and pyruvate
Step 1 of 1: 1-deoxy-D-xylulose-5-phosphate synthase (EC 2.2.1.7). Genes: dxs (SAMN06296416_10498, A0A286D747)
  D-glyceraldehyde 3-phosphate + pyruvate + H(+) = 1-deoxy-D-xylulose 5-phosphate + CO2 [RHEA:12605]
